sulfate activation for sulfonation

Organism: Micromonas pusilla CCMP1545
Source: MpusillaCyc enzyme list, placed on PMN pathways by enzyme name (computationally predicted pathway/genome database)

Identifier: PWY-5340
Synonyms: sulfation pathway
Pathway class: Sulfur Compound Metabolism; Metabolite Activation
Evidence in the reference record: experimental

Summary (from the reference record of this pathway):
General Background The sulfonation of biological compounds (sulfoconjugation) is a fundamental metabolic process, in which a sulfate group is added to an oxygen moiety to form a sulfate ester bond. The sulfonation of biomolecules occurs widely and results in a dramatic change in the physicochemical property of the sulfonated compounds. Sulfonated macromolecules such as a glycosaminoglycan, heparin or a glucosinolate are involved in many important processes, such as cell adhesion, hemostasis, the viscoelastic properties of connective tissue, and plant defense mechanisms. The sulfonation of tyrosine residues has been established as a post-translational modification for many secretory and membrane proteins (see MONOMER-12487) and sulfated versions of lipids such as sphingolipids and galactoglycerolipids are found in the brain, peripheral nerves, and reproductive tissues of mammals. In addition, sulfoconjugation is important in the biotransformation of many low molecular weight compounds such as neurotransmitters and hormones, including catecholamines, iodothyronines, and steroids, and in the production of plant secondary metabolites, such as glucosinolates. Another role for sulfonation is the detoxification and removal of drugs and xenobiotics compounds [PMID 9668121]. About This Pathway In the course of sulfonation, inorganic sulfate must be activated prior to being transferred to an acceptor molecule [PMID 13851709]. In many organisms, including plants and mammals, 3'-phosphoadenylyl-sulfate (PAPS) is used as the universal sulfonate donor for all sulfotransferase reactions [PMID 13575436, 6107250]. The activation of inorganic sulfate to form PAPS is achieved by the concerted action of two enzymes. The first step is catalyzed by CPLX0-7428 (also known as ATP-sulfurylase) and involves the reaction of inorganic sulfate with ATP to form adenosine 5'-phosphosulfate (APS) and inorganic pyrophosphate (PPi). This enzyme has an unfavorable equilibrium (Keq ~ 10^-7 M) in the direction of APS formation, and it has been postulated that the reaction is driven by the hydrolysis of PPi by a ubiquitous inorganic pyrophosphatase [PMID 2821345]. In Escherichia coli K12 it was found that the enzymes couples the formation of APS to hydrolysis of GTP [PMID 8117661]. The second step is catalyzed by CPLX0-7428 and involves the reaction of APS with ATP to form PAPS and ADP. It should be mentioned that in plants most of the APS is used for biosynthesis of L-cysteine and L-methionine via the further reduction of APS to sulfide (see sulfate reduction II (assimilatory)). In mammals, however, all of the APS is converted to PAPS and used for sulfonation. In bacteria, fungi, yeast and plants the two enzymes are found as separate polypeptide chains. In mammals the enzymes are physically linked on a single bifunctional protein [PMID 8180221]. For an extensive list of sulfonation reactions using 3'-phosphoadenylyl-sulfate, please look at that compound's page.

Reaction steps:
1. H+ + sulfate + ATP => adenosine 5'-phosphosulfate + diphosphate (EC 2.7.7.4; SULFATE-ADENYLYLTRANS-RXN)
   enzyme: sulfate adenylyltransferase, encoded by GENEWISE1PLUS.C_180004
2. adenosine 5'-phosphosulfate + ATP => H+ + 3'-phosphoadenylyl-sulfate + ADP (EC 2.7.1.25; ADENYLYLSULFKIN-RXN)
   enzyme: adenylyl-sulfate kinase, encoded by FGENESH2_KG.C_10007

Genes (2): GENEWISE1PLUS.C_180004, FGENESH2_KG.C_10007
